Cysteine and methionine metabolism - Acidiferrobacter sp. SPIII_3
KEGG pathway acii00270
Organism: Acidiferrobacter sp. SPIII_3 (Prokaryotes > Bacteria > other Gammaproteobacteria > Acidiferrobacter)
Projected from a reference pathway through KEGG orthologs, so not all of it need apply to this organism.
Class: Metabolism > Amino acid metabolism

Cysteine and methionine are sulfur-containing amino acids. Cysteine is synthesized from serine through different pathways in different organism groups. In bacteria and plants, cysteine is converted from serine (via acetylserine) by transfer of hydrogen sulfide. In animals, methionine-derived homocysteine is used as sulfur source and its condensation product with serine (cystathionine) is converted to cysteine. Cysteine is metabolized to pyruvate in multiple routes. Methionine is an essential amino acid, which animals cannot synthesize. In bacteria and plants, methionine is synthesized from aspartate. S-Adenosylmethionine (SAM), synthesized from methionine and ATP, is a methyl group donor in many important transfer reactions including DNA methylation for regulation of gene expression. SAM may also be used to regenerate methionine in the methionine salvage pathway.

## Methionine biosynthesis, aspartate => homoserine => methionine (module M00017, complete in this genome)
1) L-Aspartate => 4-Phospho-L-aspartate. ATP + L-Aspartate <=> ADP + 4-Phospho-L-aspartate (R00480, EC 2.7.2.4). Catalysed by aspartate kinase: C4901_11280.
2) 4-Phospho-L-aspartate => L-Aspartate 4-semialdehyde. L-Aspartate 4-semialdehyde + Orthophosphate + NADP+ <=> 4-Phospho-L-aspartate + NADPH + H+ (R02291, EC 1.2.1.11). Catalysed by aspartate-semialdehyde dehydrogenase: C4901_08455.
3) L-Aspartate 4-semialdehyde <=> L-Homoserine. L-Homoserine + NAD+ <=> L-Aspartate 4-semialdehyde + NADH + H+ (R01773, EC 1.1.1.3). Catalysed by homoserine dehydrogenase: C4901_09460. Alternatively: L-Homoserine + NADP+ <=> L-Aspartate 4-semialdehyde + NADPH + H+ (R01775, EC 1.1.1.3). Catalysed by homoserine dehydrogenase: C4901_09460.
4) L-Homoserine <=> O-Succinyl-L-homoserine. Succinyl-CoA + L-Homoserine <=> CoA + O-Succinyl-L-homoserine (R01777, EC 2.3.1.46). Catalysed by homoserine O-acetyltransferase/O-succinyltransferase: C4901_14630.
5) O-Succinyl-L-homoserine => L-Cystathionine. O-Succinyl-L-homoserine + L-Cysteine <=> L-Cystathionine + Succinate (R03260, EC 2.5.1.48). Catalysed by cystathionine gamma-synthase: C4901_06090.
6) From the product of step 3: L-Homoserine => O-Phospho-L-homoserine. Reaction R01771. No gene is listed for this step.
7) O-Phospho-L-homoserine => L-Cystathionine. Reaction R13363. No gene is listed for this step.
8) L-Cystathionine => L-Homocysteine. L-Cystathionine + H2O <=> L-Homocysteine + Ammonia + Pyruvate (R01286, EC 4.4.1.13). Catalysed by cysteine-S-conjugate beta-lyase: C4901_08785.
9) L-Homocysteine => L-Methionine. 5-Methyltetrahydropteroyltri-L-glutamate + L-Homocysteine <=> Tetrahydropteroyltri-L-glutamate + L-Methionine (R04405, EC 2.1.1.14). Catalysed by 5-methyltetrahydropteroyltriglutamate--homocysteine methyltransferase: C4901_16605.

## Methionine salvage pathway (module M00034, partly present)
1) L-Methionine => S-Adenosyl-L-methionine. Orthophosphate + Diphosphate + S-Adenosyl-L-methionine <=> ATP + L-Methionine + H2O (R00177, EC 2.5.1.6). Catalysed by S-adenosylmethionine synthetase: C4901_00775.
2) S-Adenosyl-L-methionine => S-Adenosylmethioninamine. S-Adenosyl-L-methionine + H+ <=> S-Adenosylmethioninamine + CO2 (R00178, EC 4.1.1.50). Catalysed by S-adenosylmethionine decarboxylase: speD (C4901_16400).
3) S-Adenosylmethioninamine => 5'-Methylthioadenosine. S-Adenosylmethioninamine + Putrescine <=> 5'-Methylthioadenosine + Spermidine (R01920, EC 2.5.1.16). Catalysed by spermidine synthase: C4901_16410.
4) 5'-Methylthioadenosine => 5-Methylthio-D-ribose. 5'-Methylthioadenosine + H2O <=> Adenine + 5-Methylthio-D-ribose (R01401, EC 3.2.2.9). Catalysed by adenosylhomocysteine nucleosidase: C4901_05420.
5) 5-Methylthio-D-ribose => S-Methyl-5-thio-D-ribose 1-phosphate. Reaction R04143. No gene is listed for this step.
  Alternative to steps 4-5: 5'-Methylthioadenosine => S-Methyl-5-thio-D-ribose 1-phosphate. 5'-Methylthioadenosine + Orthophosphate <=> Adenine + S-Methyl-5-thio-D-ribose 1-phosphate (R01402, EC 2.4.2.28). Catalysed by purine-nucleoside/S-methyl-5'-thioadenosine phosphorylase / adenosine deaminase: pgeF (C4901_08370).
6) S-Methyl-5-thio-D-ribose 1-phosphate <=> S-Methyl-5-thio-D-ribulose 1-phosphate (R04420, EC 5.3.1.23). Catalysed by methylthioribose-1-phosphate isomerase: mtnA (C4901_04750).
7) S-Methyl-5-thio-D-ribulose 1-phosphate => 2,3-Diketo-5-methylthiopentyl-1-phosphate. S-Methyl-5-thio-D-ribulose 1-phosphate <=> 2,3-Diketo-5-methylthiopentyl-1-phosphate + H2O (R07392, EC 4.2.1.109). Catalysed by methylthioribulose-1-phosphate dehydratase: mtnB (C4901_00440).
8) 2,3-Diketo-5-methylthiopentyl-1-phosphate <=> 2-Hydroxy-3-keto-5-methylthiopentenyl-1-phosphate (R07393, EC 5.3.2.5). Catalysed by 2,3-diketo-5-methylthiopentyl-1-phosphate enolase: C4901_00435.
9) 2-Hydroxy-3-keto-5-methylthiopentenyl-1-phosphate => 1,2-Dihydroxy-5-(methylthio)pent-1-en-3-one. Reaction R07394. No gene is listed for this step.
10) 1,2-Dihydroxy-5-(methylthio)pent-1-en-3-one => 4-Methylthio-2-oxobutanoic acid. 1,2-Dihydroxy-5-(methylthio)pent-1-en-3-one + Oxygen <=> 4-Methylthio-2-oxobutanoic acid + Formate (R07364, EC 1.13.11.54). Catalysed by 1,2-dihydroxy-3-keto-5-methylthiopentene dioxygenase: C4901_00430.
11) 4-Methylthio-2-oxobutanoic acid => L-Methionine. Reaction R07396 or R12507. No gene is listed for this step.

## Further reactions
  S-Adenosyl-L-homocysteine => S-Ribosyl-L-homocysteine. S-Adenosyl-L-homocysteine + H2O <=> S-Ribosyl-L-homocysteine + Adenine (R00194, EC 3.2.2.9). Catalysed by adenosylhomocysteine nucleosidase: C4901_05420.
  S-Adenosyl-L-homocysteine => L-Homocysteine. S-Adenosyl-L-homocysteine + H2O <=> Adenosine + L-Homocysteine (R00192, EC 3.13.2.1). Catalysed by adenosylhomocysteinase: C4901_00770.
  L-Serine <=> O-Acetyl-L-serine. L-Serine + Acetyl-CoA <=> O-Acetyl-L-serine + CoA (R00586, EC 2.3.1.30). Catalysed by serine O-acetyltransferase: cysE (C4901_10870).
  5'-Methylthioadenosine => 5'-S-Methyl-5'-thioinosine. 5'-Methylthioadenosine + H2O <=> 5'-S-Methyl-5'-thioinosine + Ammonia (R09660, EC 3.5.4.31). Catalysed by 5-methylthioadenosine/S-adenosylhomocysteine deaminase: C4901_04740.
  5'-S-Methyl-5'-thioinosine => S-Methyl-5-thio-D-ribose 1-phosphate. 5'-S-Methyl-5'-thioinosine + Orthophosphate <=> Hypoxanthine + S-Methyl-5-thio-D-ribose 1-phosphate (R09668, EC 2.4.2.44). Catalysed by 5'-methylthioinosine phosphorylase: C4901_11940.
  S-Adenosyl-L-methionine => N-Acyl-L-homoserine lactone + 5'-Methylthioadenosine. Acyl-[acyl-carrier protein] + S-Adenosyl-L-methionine <=> Acyl-carrier protein + 5'-Methylthioadenosine + N-Acyl-L-homoserine lactone (R08940, EC 2.3.1.184). Catalysed by acyl homoserine lactone synthase: C4901_07780.
  1,2-Dihydroxy-5-(methylthio)pent-1-en-3-one => 3-(Methylthio)propanoate. 1,2-Dihydroxy-5-(methylthio)pent-1-en-3-one + Oxygen <=> 3-(Methylthio)propanoate + Formate + CO (R07363, EC 1.13.11.53). Catalysed by 1,2-dihydroxy-3-keto-5-methylthiopentene dioxygenase: C4901_00430.
  S-Inosyl-L-homocysteine => S-Adenosyl-L-homocysteine. S-Adenosyl-L-homocysteine + H2O <=> S-Inosyl-L-homocysteine + Ammonia (R00193, EC 3.5.4.28). Catalysed by 5-methylthioadenosine/S-adenosylhomocysteine deaminase: C4901_04740.
  L-Homoserine => O-Acetyl-L-homoserine. Acetyl-CoA + L-Homoserine <=> CoA + O-Acetyl-L-homoserine (R01776, EC 2.3.1.31). Catalysed by homoserine O-acetyltransferase/O-succinyltransferase: C4901_14630.
  O-Acetyl-L-homoserine => L-Homocysteine. O-Acetyl-L-homoserine + Thiosulfate + Thioredoxin + H+ <=> L-Homocysteine + Sulfite + Thioredoxin disulfide + Acetate (R02026). Catalysed by cystathionine gamma-synthase: C4901_06090.
  O-Acetyl-L-homoserine => L-Cystathionine. O-Acetyl-L-homoserine + L-Cysteine <=> L-Cystathionine + Acetate (R03217, EC 2.5.1.48). Catalysed by cystathionine gamma-synthase: C4901_06090.
  O-Succinyl-L-homoserine => 2-Oxobutanoate. O-Succinyl-L-homoserine + H2O <=> 2-Oxobutanoate + Succinate + Ammonia (R00999, EC 2.5.1.48). Catalysed by cystathionine gamma-synthase: C4901_06090.
  2-Oxobutanoate <=> (S)-2-Aminobutanoate. (S)-2-Aminobutanoate + 2-Oxoglutarate <=> 2-Oxobutanoate + L-Glutamate (R10991, EC 2.6.1.42). Catalysed by branched-chain amino acid aminotransferase: C4901_00405.
  (S)-2-Aminobutanoate => gamma-L-Glutamyl-L-2-aminobutyrate. ATP + L-Glutamate + (S)-2-Aminobutanoate <=> ADP + Orthophosphate + gamma-L-Glutamyl-L-2-aminobutyrate (R10993, EC 6.3.2.2). Catalysed by glutamate---cysteine ligase: gshA (C4901_14540).
  O-Succinyl-L-homoserine => L-Homocysteine. O-Succinyl-L-homoserine + Hydrogen sulfide <=> L-Homocysteine + Succinate (R01288, EC 2.5.1.48, 2.5.1.-). Catalysed by cystathionine gamma-synthase: C4901_06090; O-succinylhomoserine sulfhydrylase: C4901_12775.
  L-Cysteine <=> Pyruvate. L-Cysteine + H2O <=> Hydrogen sulfide + Pyruvate + Ammonia (R00782, EC 4.4.1.13). Catalysed by cysteine-S-conjugate beta-lyase: C4901_08785.
  3-Sulfino-L-alanine => 3-Sulfinylpyruvate. 3-Sulfino-L-alanine + 2-Oxoglutarate <=> 3-Sulfinylpyruvate + L-Glutamate (R02619, EC 2.6.1.1). Catalysed by aspartate aminotransferase: C4901_05540.
  Mercaptopyruvate => Pyruvate. Mercaptopyruvate + Thioredoxin <=> Hydrogen sulfide + Pyruvate + Thioredoxin disulfide (R03105, EC 2.8.1.2). Catalysed by thiosulfate/3-mercaptopyruvate sulfurtransferase: C4901_04835, C4901_05605, C4901_16360.
  L-Cysteine <=> Mercaptopyruvate. L-Cysteine + 2-Oxoglutarate <=> Mercaptopyruvate + Glutamate (R00896, EC 2.6.1.1). Catalysed by aspartate aminotransferase: C4901_05540.
  L-Cysteate <=> 3-Sulfopyruvate. L-Cysteate + 2-Oxoglutarate <=> 3-Sulfopyruvate + L-Glutamate (R02433, EC 2.6.1.1). Catalysed by aspartate aminotransferase: C4901_05540.
  L-Cystine => Thiocysteine. L-Cystine + H2O <=> Pyruvate + Ammonia + Thiocysteine (R02408, EC 4.4.1.13). Catalysed by cysteine-S-conjugate beta-lyase: C4901_08785.
  O-Phospho-L-serine <=> 3-Phosphonooxypyruvate. O-Phospho-L-serine + 2-Oxoglutarate <=> 3-Phosphonooxypyruvate + L-Glutamate (R04173, EC 2.6.1.52). Catalysed by phosphoserine aminotransferase: C4901_12090.
  3-Phosphonooxypyruvate <=> 3-Phospho-D-glycerate. 3-Phospho-D-glycerate + NAD+ <=> 3-Phosphonooxypyruvate + NADH + H+ (R01513, EC 1.1.1.95). Catalysed by D-3-phosphoglycerate dehydrogenase / 2-oxoglutarate reductase: C4901_12085.
  O-Acetyl-L-serine => S-Sulfo-L-cysteine. O-Acetyl-L-serine + Thiosulfate <=> S-Sulfo-L-cysteine + Acetate (R03132, EC 2.5.1.144). Catalysed by S-sulfo-L-cysteine synthase (O-acetyl-L-serine-dependent): C4901_09440.
  (2R)-3-Sulfolactate <=> 3-Sulfopyruvate. (2R)-3-Sulfolactate + NAD+ <=> 3-Sulfopyruvate + NADH + H+ (R07136, EC 1.1.1.37). Catalysed by malate dehydrogenase: C4901_03575.

## Modules complete in this genome
  Methionine biosynthesis, aspartate => homoserine => methionine (M00017)
